Organism: Limnohabitans 63ED37-2, genome GCF_001412535.1 (Betaproteobacteria); 2 of 2 orthologous groups of one pathway present.

- AceA, Isocitrate lyase (COG2224; EC 4.1.3.1): L63ED372_RS07525 (WP_062404954.1, 443 aa)
  D-threo-isocitrate = glyoxylate + succinate
- AceB, Malate synthase (COG2225; EC 2.3.3.9): L63ED372_RS00390 (WP_062401729.1, 743 aa)
  glyoxylate + acetyl-CoA + H2O = (S)-malate + CoA + H(+)

Pathway or system: TCA cycle, glyoxylate bypass.
